Glycolysis in Thermococcus onnurineus NA1

Class: Carbohydrate degradation. Proteins placed by automatic annotation (unreviewed entries).

Sub-pathway: D-glyceraldehyde 3-phosphate from glycerone phosphate
Step 1 of 1: triose-phosphate isomerase (EC 5.3.1.1). Genes: tpiA (TON_1640, B6YUE5)
  D-glyceraldehyde 3-phosphate = dihydroxyacetone phosphate [RHEA:18585]

Sub-pathway: pyruvate from D-glyceraldehyde 3-phosphate
Step 3 of 5: phosphoglycerate mutase (2,3-diphosphoglycerate-dependent) (EC 5.4.2.11); phosphoglycerate mutase (2,3-diphosphoglycerate-independent) (EC 5.4.2.12). Genes: apgM (TON_0442, B6YTP0)
  (2R)-2-phosphoglycerate = (2R)-3-phosphoglycerate [RHEA:15901]
Step 5 of 5: pyruvate kinase (EC 2.7.1.40). Genes: TON_0785 (B6YVV0)
  pyruvate + ATP = phosphoenolpyruvate + ADP + H(+) [RHEA:18157]

Not placed at a step:
Member: ADP-specific glucose/glucosamine kinase (EC 2.7.1.147). Genes: glkA (TON_0246, B6YT44)
  D-glucose + ADP = D-glucose 6-phosphate + AMP + H(+) [RHEA:11460]
  D-glucosamine + ADP = D-glucosamine 6-phosphate + AMP + H(+) [RHEA:62084]
Member: ADP-specific phosphofructokinase (EC 2.7.1.146). Genes: pfkC (TON_1012, B6YWN7)
  beta-D-fructose 6-phosphate + ADP = beta-D-fructose 1,6-bisphosphate + AMP + H(+) [RHEA:20105]
Other members. Genes: TON_0111 (B6YSQ9)
